A KEGG organism pathway
Organism: Halarcobacter bivalviorum (Prokaryotes > Bacteria > Campylobacterota > Halarcobacter)
Derived from the reference map by orthology, which does not show that the pathway is active here.

Reaction sequence 1
1. L-Glutamate => L-Glutamyl 5-phosphate. ATP + L-Glutamate <=> ADP + L-Glutamyl 5-phosphate (R00239, EC 2.7.2.11). Catalysed by glutamate 5-kinase: proB (ABIV_1978).
2. L-Glutamyl 5-phosphate => L-Glutamate 5-semialdehyde. L-Glutamate 5-semialdehyde + Orthophosphate + NADP+ <=> L-Glutamyl 5-phosphate + NADPH + H+ (R03313, EC 1.2.1.41). Catalysed by glutamate-5-semialdehyde dehydrogenase: proA (ABIV_0087).
3. L-Glutamate 5-semialdehyde <=> (S)-1-Pyrroline-5-carboxylate. L-Glutamate 5-semialdehyde <=> (S)-1-Pyrroline-5-carboxylate + H2O (R03314). Non-enzymatic.
4. (S)-1-Pyrroline-5-carboxylate <=> L-Proline. L-Proline + NADP+ <=> (S)-1-Pyrroline-5-carboxylate + NADPH + H+ (R01251, EC 1.5.1.2). Catalysed by pyrroline-5-carboxylate reductase: proC (ABIV_0630).

Reaction sequence 2
1. L-Proline => (S)-1-Pyrroline-5-carboxylate. L-Proline + Quinone <=> (S)-1-Pyrroline-5-carboxylate + Hydroquinone (R01253, EC 1.5.5.2). Catalysed by RHH-type transcriptional regulator, proline utilization regulon repressor / proline dehydrogenase / delta 1-pyrroline-5-carboxylate dehydrogenase: putA (ABIV_1360).
2. (S)-1-Pyrroline-5-carboxylate <=> L-Glutamate 5-semialdehyde. L-Glutamate 5-semialdehyde <=> (S)-1-Pyrroline-5-carboxylate + H2O (R03314). Non-enzymatic.
3. L-Glutamate 5-semialdehyde => L-Glutamate. L-Glutamate 5-semialdehyde + NADP+ + H2O <=> L-Glutamate + NADPH + H+ (R13148, EC 1.2.1.88). Catalysed by RHH-type transcriptional regulator, proline utilization regulon repressor / proline dehydrogenase / delta 1-pyrroline-5-carboxylate dehydrogenase: putA.

Reaction sequence 3 (genes listed for only part of it)
1. L-Arginine => Agmatine. L-Arginine <=> Agmatine + CO2 (R00566, EC 4.1.1.19). Catalysed by arginine decarboxylase: speA (ABIV_1527).
2. Agmatine => Putrescine. Agmatine + H2O <=> Putrescine + Urea (R01157, EC 3.5.3.11). Catalysed by agmatinase: speB (ABIV_0926).
3. New starting compound: S-Adenosyl-L-methionine => S-Adenosylmethioninamine. Reaction R00178. No gene is listed for this step.
4. S-Adenosylmethioninamine + Putrescine => Spermidine. S-Adenosylmethioninamine + Putrescine <=> 5'-Methylthioadenosine + Spermidine (R01920, EC 2.5.1.16). Catalysed by spermidine synthase: speE (ABIV_0138).

Further reactions
* (S)-1-Pyrroline-5-carboxylate <=> L-Proline. L-Proline + NAD+ <=> (S)-1-Pyrroline-5-carboxylate + NADH + H+ (R01248, EC 1.5.1.2). Catalysed by pyrroline-5-carboxylate reductase: proC.
* Agmatine => N1-[(S)-3-amino-3-carboxypropyl]agmatine. N1-[(S)-3-amino-3-carboxypropyl]agmatine + NADP+ + H2O <=> Agmatine + L-Aspartate 4-semialdehyde + NADPH + H+ (R13291, EC 1.5.1.55). Catalysed by carboxyaminopropylagmatine dehydrogenase: ABIV_2046.
* N1-[(S)-3-amino-3-carboxypropyl]agmatine => N1-(3-Aminopropyl)agmatine. N1-[(S)-3-amino-3-carboxypropyl]agmatine <=> N1-(3-Aminopropyl)agmatine + CO2 (R13284, EC 4.1.1.127). Catalysed by carboxyaminopropylagmatine decarboxylase: nspC (ABIV_2045).
* L-Glutamate 5-semialdehyde => L-Glutamate. L-Glutamate 5-semialdehyde + NAD+ + H2O <=> L-Glutamate + NADH + H+ (R00245, EC 1.2.1.88). Catalysed by RHH-type transcriptional regulator, proline utilization regulon repressor / proline dehydrogenase / delta 1-pyrroline-5-carboxylate dehydrogenase: putA.
* (S)-1-Pyrroline-5-carboxylate => L-Glutamate. (S)-1-Pyrroline-5-carboxylate + NAD+ + 2 H2O <=> L-Glutamate + NADH + H+ (R00707, EC 1.2.1.88). Catalysed by RHH-type transcriptional regulator, proline utilization regulon repressor / proline dehydrogenase / delta 1-pyrroline-5-carboxylate dehydrogenase: putA.
* L-1-Pyrroline-3-hydroxy-5-carboxylate => Hydroxyproline. Hydroxyproline + NAD+ <=> L-1-Pyrroline-3-hydroxy-5-carboxylate + NADH + H+ (R03291, EC 1.5.1.2). Catalysed by pyrroline-5-carboxylate reductase: proC.
* L-1-Pyrroline-3-hydroxy-5-carboxylate => Hydroxyproline. Hydroxyproline + NADP+ <=> L-1-Pyrroline-3-hydroxy-5-carboxylate + NADPH + H+ (R03293, EC 1.5.1.2). Catalysed by pyrroline-5-carboxylate reductase: proC.
* L-4-Hydroxyglutamate semialdehyde => L-erythro-4-Hydroxyglutamate. L-erythro-4-Hydroxyglutamate + NADH + H+ <=> L-4-Hydroxyglutamate semialdehyde + NAD+ + H2O (R05051, EC 1.2.1.88). Catalysed by RHH-type transcriptional regulator, proline utilization regulon repressor / proline dehydrogenase / delta 1-pyrroline-5-carboxylate dehydrogenase: putA.
* L-erythro-4-Hydroxyglutamate => (4R)-4-Hydroxy-2-oxoglutarate. L-erythro-4-Hydroxyglutamate + 2-Oxoglutarate <=> (4R)-4-Hydroxy-2-oxoglutarate + L-Glutamate (R05052, EC 2.6.1.1). Catalysed by aspartate aminotransferase: aspB (ABIV_1588).
* L-1-Pyrroline-3-hydroxy-5-carboxylate => L-erythro-4-Hydroxyglutamate. L-1-Pyrroline-3-hydroxy-5-carboxylate + NAD+ + 2 H2O <=> L-erythro-4-Hydroxyglutamate + NADH + H+ (R04444, EC 1.2.1.88). Catalysed by RHH-type transcriptional regulator, proline utilization regulon repressor / proline dehydrogenase / delta 1-pyrroline-5-carboxylate dehydrogenase: putA.
* L-1-Pyrroline-3-hydroxy-5-carboxylate => L-erythro-4-Hydroxyglutamate. L-1-Pyrroline-3-hydroxy-5-carboxylate + NADP+ + 2 H2O <=> L-erythro-4-Hydroxyglutamate + NADPH + H+ (R04445, EC 1.2.1.88). Catalysed by RHH-type transcriptional regulator, proline utilization regulon repressor / proline dehydrogenase / delta 1-pyrroline-5-carboxylate dehydrogenase: putA.

The pathway described above: Arginine and proline metabolism - Halarcobacter bivalviorum
KEGG pathway hbv00330
Class: Metabolism > Amino acid metabolism

Modules complete in this genome
* Proline biosynthesis, glutamate => proline (M00015)
* Proline degradation, proline => glutamate (M00970)
